# Amino acid metabolism > biosynthesis > aspartate family > aspartate-derived amino acids > methionine > salvage pathway > methylthioribose kinase (MTK)

Organism: Beta vulgaris
Source: MapMan bin assignment (PLAZA 5.0)

Genes assigned to this bin (1):
- EL10Ac9g22264

Identifier: 4.1.2.2.6.4.2
Parent bin: Amino acid metabolism > biosynthesis > aspartate family > aspartate-derived amino acids > methionine > salvage pathway
